Valine, leucine, and isoleucine metabolism in Dickeya zeae Ech586
Subsystem of EMBL GEMs Dickeya zeae Ech586, a genome-scale metabolic model of Dickeya zeae Ech586. It holds 17 reactions and 22 genes.
The model file names no subsystems; reactions are grouped by the subsystem or pathway that their identifiers have in BiGG, VMH, KEGG or MetaCyc, so a group may be only a fragment of its pathway.

- (R)-2,3-Dihydroxy-3-methylbutanoate -> 3-Methyl-2-oxobutanoate + H2O in the cytosol. Dihydroxy-acid dehydratase (2,3-dihydroxy-3-methylbutanoate) (EC 4.2.1.9), encoded by WP_012886515.1.
- 3-Methyl-2-oxobutanoate + Acetyl-CoA + H2O -> 3-Carboxy-3-hydroxy-4-methylpentanoate + CoA + H+ in the cytosol. 2-isopropylmalate synthase (EC 2.3.3.13), encoded by WP_012883313.1 or WP_012886178.1.
- 2-Isopropylmaleate + H2O <-> 3-Carboxy-3-hydroxy-4-methylpentanoate in the cytosol. 2-isopropylmalate hydratase (EC 4.2.1.33), encoded by WP_012886180.1 and WP_012886181.1.
- 2-Oxoglutarate + L-Valine <-> 3-Methyl-2-oxobutanoate + L-Glutamate in the cytosol. Valine transaminase (EC 2.6.1.6), encoded by WP_012884548.1 or WP_012886516.1.
- 3-Methyl-2-oxobutanoate + L-Alanine -> Pyruvate + L-Valine in the cytosol. Valine-pyruvate aminotransferase (EC 2.6.1.66), encoded by WP_012882789.1 or WP_023639258.1.
- 2-Oxobutanoate + H+ + Pyruvate -> (S)-2-Aceto-2-hydroxybutanoate + CO2 in the cytosol. 2-aceto-2-hydroxybutanoate synthase (EC 2.2.1.6), encoded by WP_012883364.1 or (WP_012886175.1 and WP_012886176.1) or (WP_012886189.1 and WP_012886190.1).
- (S)-2-Aceto-2-hydroxybutanoate + H+ + NADPH <-> (R)-2,3-Dihydroxy-3-methylpentanoate + NADP+ in the cytosol. Ketol-acid reductoisomerase (2-Acetolactate) (EC 1.1.1.86), encoded by WP_012886510.1.
- (R)-2,3-Dihydroxy-3-methylpentanoate -> (S)-3-Methyl-2-oxopentanoate + H2O in the cytosol. Dihydroxy-acid dehydratase (2,3-dihydroxy-3-methylpentanoate) (EC 4.2.1.9), encoded by WP_012886515.1.
- 2-Oxoglutarate + L-Isoleucine <-> (S)-3-Methyl-2-oxopentanoate + L-Glutamate in the cytosol. Isoleucine transaminase (EC 2.6.1.42), encoded by WP_012886516.1.
- 2-Oxoglutarate + L-Leucine <-> 4-Methyl-2-oxopentanoate + L-Glutamate in the cytosol. Leucine transaminase (EC 2.6.1.67), encoded by WP_012884548.1.
- 4-Methyl-2-oxopentanoate + L-Glutamate -> 2-Oxoglutarate + L-Leucine in the cytosol. Leucine transaminase (irreversible) (EC 2.6.1.67), encoded by WP_012886073.1 or WP_012886516.1.
- H+ + 2 Pyruvate -> (S)-2-Acetolactate + CO2 in the cytosol. Acetolactate synthase (EC 2.2.1.6), encoded by WP_012883364.1 or (WP_012886175.1 and WP_012886176.1) or (WP_012886189.1 and WP_012886190.1) or (WP_012886517.1 and WP_012886518.1).
- (R)-2,3-Dihydroxy-3-methylbutanoate + NADP+ <-> (S)-2-Acetolactate + H+ + NADPH in the cytosol. Ketol-acid reductoisomerase (2,3-dihydroxy-3-methylbutanoate) (EC 1.1.1.86), encoded by WP_012886510.1.
- 3-Carboxy-2-hydroxy-4-methylpentanoate + NAD+ -> 3-Carboxy-4-methyl-2-oxopentanoate + H+ + NADH in the cytosol. 3-isopropylmalate dehydrogenase (EC 1.1.1.85), encoded by WP_012886179.1.
- 3-Carboxy-4-methyl-2-oxopentanoate + H+ -> 4-Methyl-2-oxopentanoate + CO2 in the cytosol. 2-Oxo-4-methyl-3-carboxypentanoate decarboxylation (EC 1.1.1.85), encoded by WP_012886179.1 (can also be spontaneous).
- 3-Carboxy-2-hydroxy-4-methylpentanoate <-> 2-Isopropylmaleate + H2O in the cytosol. 3-isopropylmalate dehydratase (EC 4.2.1.33), encoded by WP_012886180.1 and WP_012886181.1.
- L-Threonine -> 2-Oxobutanoate + Ammonium in the cytosol. L-threonine deaminase (EC 4.3.1.19), encoded by WP_012884650.1 or WP_012885186.1 or WP_012886514.1.

Genes: WP_012883364.1, WP_012886175.1, WP_012886176.1, WP_012886189.1, WP_012886190.1, WP_012886517.1, WP_012886518.1, WP_012886515.1, WP_012886516.1, WP_012886179.1, WP_012886180.1, WP_012886181.1, WP_012883313.1, WP_012886178.1, WP_012886510.1, WP_012884548.1, WP_012886073.1, WP_012884650.1, WP_012885186.1, WP_012886514.1, WP_012882789.1, WP_023639258.1